L-lysine biosynthesis via DAP pathway in Flavobacterium hiemivividum

Class: Amino-acid biosynthesis. Proteins placed by automatic annotation (unreviewed entries).

Sub-pathway: (S)-tetrahydrodipicolinate from L-aspartate
Step 1 of 4: aspartate kinase (EC 2.7.2.4). Genes: E0F98_02375 (A0A4R5D4L2)
  L-aspartate + ATP = 4-phospho-L-aspartate + ADP [RHEA:23776]
Step 1 of 4: aspartate kinase (EC 2.7.2.4); homoserine dehydrogenase (EC 1.1.1.3). Genes: thrA (E0F98_14835, A0A4R5CN15)
  L-aspartate + ATP = 4-phospho-L-aspartate + ADP [RHEA:23776]
  L-homoserine + NAD(+) = L-aspartate 4-semialdehyde + NADH + H(+) [RHEA:15757]
  L-homoserine + NADP(+) = L-aspartate 4-semialdehyde + NADPH + H(+) [RHEA:15761]
Step 1 of 4: aspartate kinase (EC 2.7.2.4); homoserine dehydrogenase (EC 1.1.1.3). Genes: thrA (E0F98_12100, A0A4V2Z0Z2)
  L-aspartate + ATP = 4-phospho-L-aspartate + ADP [RHEA:23776]
  L-homoserine + NADP(+) = L-aspartate 4-semialdehyde + NADPH + H(+) [RHEA:15761]
  L-homoserine + NAD(+) = L-aspartate 4-semialdehyde + NADH + H(+) [RHEA:15757]
Step 2 of 4: aspartate-semialdehyde dehydrogenase (EC 1.2.1.11). Genes: asd (E0F98_07120, A0A4R5D4T0)
  L-aspartate 4-semialdehyde + phosphate + NADP(+) = 4-phospho-L-aspartate + NADPH + H(+) [RHEA:24284]
Step 3 of 4: 4-hydroxy-tetrahydrodipicolinate synthase (EC 4.3.3.7). Genes: dapA (E0F98_04955, A0A4R5CXY8)
  L-aspartate 4-semialdehyde + pyruvate = (2S,4S)-4-hydroxy-2,3,4,5-tetrahydrodipicolinate + H2O + H(+) [RHEA:34171]
Step 4 of 4: 4-hydroxy-tetrahydrodipicolinate reductase (EC 1.17.1.8). Genes: dapB (E0F98_08490, A0A4R5D119)
  (S)-2,3,4,5-tetrahydrodipicolinate + NADP(+) + H2O = (2S,4S)-4-hydroxy-2,3,4,5-tetrahydrodipicolinate + NADPH + H(+) [RHEA:35331]
  (S)-2,3,4,5-tetrahydrodipicolinate + NAD(+) + H2O = (2S,4S)-4-hydroxy-2,3,4,5-tetrahydrodipicolinate + NADH + H(+) [RHEA:35323]

Sub-pathway: DL-2,6-diaminopimelate from LL-2,6-diaminopimelate
Step 1 of 1: diaminopimelate epimerase (EC 5.1.1.7). Genes: dapF (E0F98_00500, A0A4R5D1I4)
  (2S,6S)-2,6-diaminopimelate = meso-2,6-diaminopimelate [RHEA:15393]

Sub-pathway: L-lysine from DL-2,6-diaminopimelate
Step 1 of 1: diaminopimelate decarboxylase (EC 4.1.1.20). Genes: lysA (E0F98_09485, A0A4R5D1N0)
  meso-2,6-diaminopimelate + H(+) = L-lysine + CO2 [RHEA:15101]
